Cholesterol biosynthesis in Sinocyclocheilus rhinocerous

Class: Steroid biosynthesis. Proteins placed by automatic annotation (unreviewed entries).

Member: Delta(14)-sterol reductase (EC 1.3.1.70). Genes: tm7sf2 (A0A673JTI6)
  4,4-dimethyl-5alpha-cholesta-8,24-dien-3beta-ol + NADP(+) = 4,4-dimethyl-5alpha-cholesta-8,14,24-trien-3beta-ol + NADPH + H(+) [RHEA:18561]
Member: Delta(14)-sterol reductase (EC 1.3.1.70). Genes: LOC107732420 (A0A673G6B5), ENSSRHG00000017596.1 (A0A673I5I1), LOC107732539 (A0A673K234)
  4,4-dimethyl-5alpha-cholesta-8,24-dien-3beta-ol + NADP(+) = 4,4-dimethyl-5alpha-cholesta-8,14,24-trien-3beta-ol + NADPH + H(+) [RHEA:18561]
  5alpha-cholest-8,14-dien-3beta-ol + NADPH + H(+) = 5alpha-cholest-8-en-3beta-ol + NADP(+) [RHEA:46456]
  4,4-dimethyl-8,14-cholestadien-3beta-ol + NADPH + H(+) = 4,4-dimethyl-5alpha-cholest-8-en-3beta-ol + NADP(+) [RHEA:46812]
Member: Delta(14)-sterol reductase (EC 1.3.1.70). Genes: tm7sf2 (A0A673JKJ6)
  4,4-dimethyl-5alpha-cholesta-8,24-dien-3beta-ol + NADP(+) = 4,4-dimethyl-5alpha-cholesta-8,14,24-trien-3beta-ol + NADPH + H(+) [RHEA:18561]
  4,4-dimethyl-8,14-cholestadien-3beta-ol + NADPH + H(+) = 4,4-dimethyl-5alpha-cholest-8-en-3beta-ol + NADP(+) [RHEA:46812]
  5alpha-cholest-8,14-dien-3beta-ol + NADPH + H(+) = 5alpha-cholest-8-en-3beta-ol + NADP(+) [RHEA:46456]
Member: diphosphomevalonate decarboxylase (EC 4.1.1.33). Genes: mvda (A0A673N3Q1)
  (R)-5-diphosphomevalonate + ATP = isopentenyl diphosphate + ADP + CO2 + phosphate [RHEA:23732]
Member: 7-dehydrocholesterol reductase (EC 1.3.1.21). Genes: LOC107730061 (A0A673FIZ2), dhcr7 (A0A673LWR1)
  cholesterol + NADP(+) = 7-dehydrocholesterol + NADPH + H(+) [RHEA:23984]
  7-dehydrodesmosterol + NADPH + H(+) = desmosterol + NADP(+) [RHEA:46740]
Member: Delta(14)-sterol reductase (EC 1.3.1.70). Genes: ENSSRHG00000017596.1 (A0A673I972)
  5alpha-cholest-8,14-dien-3beta-ol + NADPH + H(+) = 5alpha-cholest-8-en-3beta-ol + NADP(+) [RHEA:46456]
  4,4-dimethyl-8,14-cholestadien-3beta-ol + NADPH + H(+) = 4,4-dimethyl-5alpha-cholest-8-en-3beta-ol + NADP(+) [RHEA:46812]
  4,4-dimethyl-5alpha-cholesta-8,24-dien-3beta-ol + NADP(+) = 4,4-dimethyl-5alpha-cholesta-8,14,24-trien-3beta-ol + NADPH + H(+) [RHEA:18561]
Member: Delta(14)-sterol reductase (EC 1.3.1.70). Genes: LOC107732420 (A0A673GB01)
  4,4-dimethyl-8,14-cholestadien-3beta-ol + NADPH + H(+) = 4,4-dimethyl-5alpha-cholest-8-en-3beta-ol + NADP(+) [RHEA:46812]
  4,4-dimethyl-5alpha-cholesta-8,24-dien-3beta-ol + NADP(+) = 4,4-dimethyl-5alpha-cholesta-8,14,24-trien-3beta-ol + NADPH + H(+) [RHEA:18561]
  5alpha-cholest-8,14-dien-3beta-ol + NADPH + H(+) = 5alpha-cholest-8-en-3beta-ol + NADP(+) [RHEA:46456]
